Pathway: Biotin metabolism - Sphaerotilus sulfidivorans
KEGG pathway snn00780
Organism: Sphaerotilus sulfidivorans (Prokaryotes > Bacteria > Betaproteobacteria > Sphaerotilus)
Derived from the reference map by orthology, which does not show that the pathway is active here.
Class: Metabolism > Metabolism of cofactors and vitamins

Biotin (vitamin H or vitamin B7) is the essential cofactor of biotin-dependent carboxylases, such as pyruvate carboxylase and acetyl-CoA carboxylase. Mammals cannot synthesize biotin, while in bacteria, fungi, and plants it is synthesized from pimelate thioester through different pathways. In E. coli and many organisms, pimelate thioester is derived from malonyl-ACP. The pathway starts with the methylation to malonyl-ACP methyl ester, followed by the fatty acid chain elongation cycle to form pimeloyl-ACP methyl ester, which is then demethylated to form pimeloyl-ACP. Pimeloyl-ACP is converted to biotin through the final four steps in the biotin bicyclic ring assembly, which are conserved among biotin-producing organisms. In B. subtilis, biotin is derived from pimeloyl-ACP formed by oxidative cleavage of long-chain acyl-ACPs. Some bacteria synthesize biotin from pimeloyl-CoA derived from pimelate. Biotin is covalently attached to biotin-dependent carboxylase by biotin protein ligase, also known as holocarboxylase synthase in mammals, to form an active holocarboxylase. After degradation of the biotinylated carboxylase into biocytin, it is further degraded by biotinidase to release free biotin, which is recycled in holocarboxylase synthesis. Biotin is catabolized by beta-oxidation of the valeric acid side chain or oxidation of sulfur in the heterocyclic ring.

Biotin biosynthesis, pimeloyl-ACP/CoA => biotin (module M00123, complete in this genome):
Step 1: Pimeloyl-[acyl-carrier protein] => 8-Amino-7-oxononanoate. Pimeloyl-[acyl-carrier protein] + L-Alanine <=> 8-Amino-7-oxononanoate + Acyl-carrier protein + CO2 (R10124, EC 2.3.1.47). Catalysed by 8-amino-7-oxononanoate synthase: bioF (EWH46_11615).
Step 2: New starting compound: Pimeloyl-CoA => 8-Amino-7-oxononanoate. Pimeloyl-CoA + L-Alanine <=> 8-Amino-7-oxononanoate + CoA + CO2 (R03210, EC 2.3.1.47). Catalysed by 8-amino-7-oxononanoate synthase: bioF.
Step 3: 8-Amino-7-oxononanoate => 7,8-Diaminononanoate. S-Adenosyl-L-methionine + 8-Amino-7-oxononanoate <=> S-Adenosyl-4-methylthio-2-oxobutanoate + 7,8-Diaminononanoate (R03231, EC 2.6.1.62). Catalysed by adenosylmethionine---8-amino-7-oxononanoate aminotransferase: EWH46_12350.
Step 4: 7,8-Diaminononanoate => Dethiobiotin. ATP + 7,8-Diaminononanoate + CO2 <=> ADP + Orthophosphate + Dethiobiotin (R03182, EC 6.3.3.3). Catalysed by dethiobiotin synthetase: bioD (EWH46_12345).
Step 5: Dethiobiotin => Biotin. Dethiobiotin + Sulfur donor + 2 S-Adenosyl-L-methionine + 2 e- + 2 H+ <=> Biotin + 2 L-Methionine + 2 5'-Deoxyadenosine (R01078, EC 2.8.1.6). Catalysed by biotin synthase: bioB (EWH46_12340).

Pimeloyl-ACP biosynthesis, BioC-BioH pathway, malonyl-ACP => pimeloyl-ACP (module M00572, partly present):
Step 1: Malonyl-[acyl-carrier protein] => Malonyl-[acp] methyl ester. S-Adenosyl-L-methionine + Malonyl-[acyl-carrier protein] <=> S-Adenosyl-L-homocysteine + Malonyl-[acp] methyl ester (R09543, EC 2.1.1.197). Catalysed by malonyl-CoA O-methyltransferase: EWH46_15215.
Step 2: Malonyl-[acp] methyl ester => 3-Ketoglutaryl-[acp] methyl ester. Malonyl-[acp] methyl ester + Malonyl-[acyl-carrier protein] <=> 3-Ketoglutaryl-[acp] methyl ester + CO2 + Acyl-carrier protein (R10115, EC 2.3.1.179, 2.3.1.41). Catalysed by 3-oxoacyl-[acyl-carrier-protein] synthase I: EWH46_04800; 3-oxoacyl-[acyl-carrier-protein] synthase II: fabF (EWH46_14270).
Step 3: 3-Ketoglutaryl-[acp] methyl ester => 3-Hydroxyglutaryl-[acp] methyl ester. 3-Ketoglutaryl-[acp] methyl ester + NADPH + H+ <=> 3-Hydroxyglutaryl-[acp] methyl ester + NADP+ (R10116, EC 1.1.1.100). Catalysed by 3-oxoacyl-[acyl-carrier protein] reductase: fabG (EWH46_01440), fabG (EWH46_14260), EWH46_19780, EWH46_19565.
Step 4: 3-Hydroxyglutaryl-[acp] methyl ester => Enoylglutaryl-[acp] methyl ester. 3-Hydroxyglutaryl-[acp] methyl ester <=> Enoylglutaryl-[acp] methyl ester + H2O (R10117, EC 4.2.1.59). Catalysed by 3-hydroxyacyl-[acyl-carrier-protein] dehydratase: fabZ (EWH46_06920).
Step 5: Enoylglutaryl-[acp] methyl ester => Glutaryl-[acp] methyl ester. Enoylglutaryl-[acp] methyl ester + NADPH + H+ <=> Glutaryl-[acp] methyl ester + NADP+ (R10118, EC 1.3.1.10). Catalysed by enoyl-[acyl-carrier protein] reductase I: fabI (EWH46_02725), fabI (EWH46_10125).
Step 6: Glutaryl-[acp] methyl ester => 3-Ketopimeloyl-[acp] methyl ester. Glutaryl-[acp] methyl ester + Malonyl-[acyl-carrier protein] <=> 3-Ketopimeloyl-[acp] methyl ester + CO2 + Acyl-carrier protein (R10119, EC 2.3.1.179, 2.3.1.41). Catalysed by 3-oxoacyl-[acyl-carrier-protein] synthase I: EWH46_04800; 3-oxoacyl-[acyl-carrier-protein] synthase II: fabF.
Step 7: 3-Ketopimeloyl-[acp] methyl ester => 3-Hydroxypimeloyl-[acp] methyl ester. 3-Ketopimeloyl-[acp] methyl ester + NADPH + H+ <=> 3-Hydroxypimeloyl-[acp] methyl ester + NADP+ (R10120, EC 1.1.1.100). Catalysed by 3-oxoacyl-[acyl-carrier protein] reductase: fabG, EWH46_19780, EWH46_19565.
Step 8: 3-Hydroxypimeloyl-[acp] methyl ester => Enoylpimeloyl-[acp] methyl ester. 3-Hydroxypimeloyl-[acp] methyl ester <=> Enoylpimeloyl-[acp] methyl ester + H2O (R10121, EC 4.2.1.59). Catalysed by 3-hydroxyacyl-[acyl-carrier-protein] dehydratase: fabZ.
Step 9: Enoylpimeloyl-[acp] methyl ester => Pimeloyl-[acyl-carrier protein] methyl ester. Enoylpimeloyl-[acp] methyl ester + NADPH + H+ <=> Pimeloyl-[acyl-carrier protein] methyl ester + NADP+ (R10122, EC 1.3.1.10). Catalysed by enoyl-[acyl-carrier protein] reductase I: fabI.
Step 10: Pimeloyl-[acyl-carrier protein] methyl ester => Pimeloyl-[acyl-carrier protein]. Reaction R09725. No gene is listed for this step.

Further reactions:
8-Amino-7-(carboxyamino)nonanoate => Dethiobiotin. 8-Amino-7-(carboxyamino)nonanoate + ATP <=> Dethiobiotin + ADP + Orthophosphate (R12934, EC 6.3.3.3). Catalysed by dethiobiotin synthetase: bioD.
Biotin => Biotinyl-5'-AMP. ATP + Biotin <=> Diphosphate + Biotinyl-5'-AMP (R01074, EC 6.3.4.15). Catalysed by BirA family transcriptional regulator, biotin operon repressor / biotin---[acetyl-CoA-carboxylase] ligase: EWH46_15850.
Biotinyl-5'-AMP => Holo-[carboxylase]. Biotinyl-5'-AMP + Apo-[carboxylase] <=> AMP + Holo-[carboxylase] (R05145, EC 6.3.4.15). Catalysed by BirA family transcriptional regulator, biotin operon repressor / biotin---[acetyl-CoA-carboxylase] ligase: EWH46_15850.

Modules complete in this genome:
Biotin biosynthesis, pimeloyl-ACP/CoA => biotin (M00123)
